# Phenylalanine metabolism - Devosia sp. H5989
KEGG pathway deq00360
Organism: Devosia sp. H5989 (Prokaryotes > Bacteria > Alphaproteobacteria > Devosia)
Derived from the reference map by orthology, which does not show that the pathway is active here.
Class: Metabolism > Amino acid metabolism

## Reactions
* trans-3-Hydroxycinnamate => trans-2,3-Dihydroxycinnamate. trans-3-Hydroxycinnamate + Oxygen + NADH + H+ <=> trans-2,3-Dihydroxycinnamate + H2O + NAD+ (R06787, EC 1.14.13.127). Catalysed by 3-(3-hydroxy-phenyl)propionate hydroxylase: XM25_13330.
* 3-(3-Hydroxyphenyl)propanoic acid => 3-(2,3-Dihydroxyphenyl)propanoate. 3-(3-Hydroxyphenyl)propanoic acid + Oxygen + NADH + H+ <=> 3-(2,3-Dihydroxyphenyl)propanoate + H2O + NAD+ (R06786, EC 1.14.13.127). Catalysed by 3-(3-hydroxy-phenyl)propionate hydroxylase: XM25_13330.
* Phenylpyruvate <=> L-Phenylalanine. L-Phenylalanine + 2-Oxoglutarate <=> Phenylpyruvate + L-Glutamate (R00694, EC 2.6.1.1, 2.6.1.9). Catalysed by aspartate aminotransferase: XM25_12040, XM25_21675; aspartate aminotransferase: XM25_18600, XM25_00455; histidinol-phosphate aminotransferase: XM25_10710, XM25_16830.
* D-Phenylalanine => Phenylpyruvate. D-Phenylalanine + H2O + Quinone <=> Phenylpyruvate + Ammonia + Hydroquinone (R01374, EC 1.4.5.1). Catalysed by D-amino-acid dehydrogenase: XM25_18505, XM25_16225.
* L-Phenylalanine => N-Acetyl-L-phenylalanine. Acetyl-CoA + L-Phenylalanine <=> CoA + N-Acetyl-L-phenylalanine (R00693, EC 2.3.1.53). Catalysed by L-phenylalanine/L-methionine N-acetyltransferase: YhhY (XM25_20690).
* L-Phenylalanine => Phenethylamine. L-Phenylalanine <=> Phenethylamine + CO2 (R00699, EC 4.1.1.28). Catalysed by aromatic-L-amino-acid/L-tryptophan decarboxylase: XM25_03645.

## Compounds on the reference map, across all species
Pyruvate; Acetyl-CoA; Succinate; L-Phenylalanine; L-Tyrosine; Acetaldehyde; Succinyl-CoA; Fumarate; Phenylpyruvate; trans-Cinnamate; Benzoyl-CoA; Phenylacetyl-CoA; 2-Hydroxy-2,4-pentadienoate; Phenylacetaldehyde; 4-Hydroxyphenylacetate; 3-(2-Hydroxyphenyl)propanoate; trans-2-Hydroxycinnamate; alpha-Oxo-benzeneacetic acid; 3-Oxoadipyl-CoA; D-Phenylalanine; 2-Phenylacetamide; 2-Hydroxy-3-phenylpropenoate; N-Acetyl-L-phenylalanine; 4-Hydroxy-2-oxopentanoate; 3-(2,3-Dihydroxyphenyl)propanoate; Phenylacetylglutamine; 2-Hydroxy-6-oxonona-2,4-diene-1,9-dioate; Phenethylamine; 3-Hydroxyphenylacetate; Phenylacetylglycine; Phenyllactate; Phenylpropanoate; 2-Hydroxyphenylacetate; Phenylethyl alcohol; 2,6-Dihydroxyphenylacetate; Phenylacetic acid; 3-(3-Hydroxyphenyl)propanoic acid; cis-3-(Carboxy-ethyl)-3,5-cyclo-hexadiene-1,2-diol; trans-3-Hydroxycinnamate; cis-3-(3-Carboxyethenyl)-3,5-cyclohexadiene-1,2-diol; trans-2,3-Dihydroxycinnamate; 2-Hydroxy-6-ketononatrienedioate; 5-Carboxy-2-pentenoyl-CoA; (3S)-3-Hydroxyadipyl-CoA; Phenylglyoxylyl-CoA; 3-Oxo-5,6-dehydrosuberyl-CoA; 3-Oxo-5,6-dehydrosuberyl-CoA semialdehyde; 2-Oxepin-2(3H)-ylideneacetyl-CoA; 2-(1,2-Epoxy-1,2-dihydrophenyl)acetyl-CoA

## Related pathways
* Glycolysis / Gluconeogenesis; Citrate cycle (TCA cycle); Tyrosine metabolism; Benzoate degradation; Phenylalanine, tyrosine and tryptophan biosynthesis; Styrene degradation
